A KEGG organism pathway
Organism: Streptomyces endophytica (Prokaryotes > Bacteria > Actinomycetota > Streptomyces)
Genes are placed on KEGG's reference pathway by orthology. The organism may not use every step.

Reactions:
Succinate + Quinone => Fumarate + Hydroquinone. Quinone + Succinate <=> Hydroquinone + Fumarate (R02164, EC 1.3.5.1). Catalysed by succinate dehydrogenase flavoprotein subunit: OJ254_03980, OJ254_17880; succinate dehydrogenase iron-sulfur subunit: OJ254_03985, OJ254_04980, OJ254_17875; succinate dehydrogenase cytochrome b subunit: sdhC (OJ254_04965), OJ254_17885; succinate dehydrogenase membrane anchor subunit: OJ254_04970.
Ubiquinone + NADH + H+ => Ubiquinol + NAD+. Ubiquinone + NADH + H+ + 4 H+ <=> Ubiquinol + NAD+ + 4 H+ (R11945, EC 7.1.1.2). Catalysed by NADH-quinone oxidoreductase subunit A: OJ254_11035; NADH-quinone oxidoreductase subunit B: OJ254_10880, OJ254_11040; NADH-quinone oxidoreductase subunit C: OJ254_11045; NADH-quinone oxidoreductase subunit D: OJ254_07005; NADH-quinone oxidoreductase subunit F: nuoF (OJ254_10900); NADH-quinone oxidoreductase subunit G: OJ254_10905; NADH-quinone oxidoreductase subunit H: nuoH (OJ254_10910), OJ254_11050; NADH-quinone oxidoreductase subunit I: nuoI (OJ254_10915), OJ254_11055; NADH-quinone oxidoreductase subunit J: OJ254_10920, OJ254_11060; NADH-quinone oxidoreductase subunit K: nuoK (OJ254_10925), nuoK (OJ254_11065); NADH-quinone oxidoreductase subunit L: nuoL (OJ254_10930); NADH-quinone oxidoreductase subunit M: OJ254_10935, OJ254_11075; NADH-quinone oxidoreductase subunit N: nuoN (OJ254_10940), OJ254_11080.

Other genes on the map:
OJ254_25865: NAD(P)/FAD-dependent oxidoreductase [K03885; EC 1.6.5.9]
OJ254_17380: Rieske (2Fe-2S) protein [K03890; EC 7.1.1.8]
OJ254_17385: ubiquinol-cytochrome c reductase cytochrome b subunit [K03891; EC 7.1.1.8]
OJ254_18455: heme o synthase [K02257; EC 2.5.1.141]
OJ254_17355: cytochrome c oxidase subunit 4 [K27109; EC 7.1.1.9]
OJ254_17370: heme-copper oxidase subunit III [K02276; EC 7.1.1.9]
ctaD (OJ254_16430): cytochrome c oxidase subunit I [K02274; EC 7.1.1.9]
ctaD (OJ254_17350): cytochrome c oxidase subunit I [K02274; EC 7.1.1.9]
ctaD (OJ254_24135): cytochrome c oxidase subunit I [K02274; EC 7.1.1.9]
coxB (OJ254_17345): cytochrome c oxidase subunit II [K02275; EC 7.1.1.9]
OJ254_18470: COX15/CtaA family protein [K02259; EC 1.17.99.9]
OJ254_08590: cytochrome ubiquinol oxidase subunit I [K00425; EC 7.1.1.7]
OJ254_21795: cytochrome ubiquinol oxidase subunit I [K00425; EC 7.1.1.7]
OJ254_21800: cytochrome d ubiquinol oxidase subunit II [K00426; EC 7.1.1.7]
atpA (OJ254_02785): F0F1 ATP synthase subunit alpha [K02111; EC 7.1.2.2, 7.2.2.1]
atpD (OJ254_02775): F0F1 ATP synthase subunit beta [K02112; EC 7.1.2.2, 7.2.2.1]
OJ254_02780: F0F1 ATP synthase subunit gamma [K02115]
OJ254_02790: F0F1 ATP synthase subunit delta [K02113]
OJ254_02770: F0F1 ATP synthase subunit epsilon [K02114]
OJ254_02795: F0F1 ATP synthase subunit B [K02109]
atpE (OJ254_02800): ATP synthase F0 subunit C [K02110]
OJ254_07095: inorganic diphosphatase [K01507; EC 3.6.1.1]

The pathway described above: Oxidative phosphorylation - Streptomyces endophytica
KEGG pathway seng00190
Class: Metabolism > Energy metabolism

Modules complete in this genome:
Succinate dehydrogenase, prokaryotes (M00149)
Cytochrome c oxidase, prokaryotes (M00155)
